# Sevir.6G213600 targets

Organism: Setaria viridis
Source: PlantRegMap
Method: promoter motif matches that lie in conserved elements or pass the FunTFBS conservation filter

Targets with a functional binding site (FunTFBS) (8):
Sevir.2G206200 Sevir.3G096600 Sevir.4G270000 Sevir.5G299500 Sevir.5G472800 Sevir.6G160100 Sevir.7G231400 Sevir.9G221800

Targets with a motif in a conserved element (61):
Sevir.6G201900 Sevir.6G230000 Sevir.5G088600 Sevir.9G533500 Sevir.3G229100 Sevir.1G023100 Sevir.5G027400 Sevir.4G264700 Sevir.5G286800 Sevir.5G345200 Sevir.5G346300 Sevir.1G318700 Sevir.3G097700 Sevir.5G392700 Sevir.9G107800 Sevir.5G035900 Sevir.3G214800 Sevir.2G381800 Sevir.5G104200 Sevir.5G415100 Sevir.9G081600 Sevir.4G239500 Sevir.3G280100 Sevir.3G164200 Sevir.1G332700
Sevir.9G390500 Sevir.1G318800 Sevir.5G201900 Sevir.6G053300 Sevir.5G473600 Sevir.5G056000 Sevir.5G048400 Sevir.3G329700 Sevir.1G376500 Sevir.5G247600 Sevir.9G120800 Sevir.5G372400 Sevir.7G282900 Sevir.6G096100 Sevir.3G423300 Sevir.9G123500 Sevir.9G053200 Sevir.9G120700 Sevir.2G319400 Sevir.5G268700 Sevir.1G308900 Sevir.7G229100 Sevir.3G157000 Sevir.5G271900 Sevir.1G380800
Sevir.2G026700 Sevir.5G391700 Sevir.1G214900 Sevir.9G265900 Sevir.1G257800 Sevir.9G565800 Sevir.4G057400 Sevir.8G234900 Sevir.3G149500 Sevir.1G288200 Sevir.3G232400
